Glycerol degradation via glycerol kinase pathway in Thermothielavioides terrestris NRRL 8126

Class: Polyol metabolism. Proteins placed by automatic annotation (unreviewed entries).

Other members. Genes: THITE_2109948 (G2QQW9)
